# Glutathione metabolism - Planktothrix pseudagardhii
KEGG pathway ppsu00480
Organism: Planktothrix pseudagardhii (Prokaryotes > Bacteria > Cyanobacteriota > Planktothrix)
The steps and any description are KEGG's general ones. This genome's genes are matched to them by orthology.
Class: Metabolism > Metabolism of other amino acids

Reactions:
- gamma-L-Glutamyl-L-cysteine => Glutathione. ATP + gamma-L-Glutamyl-L-cysteine + Glycine <=> ADP + Orthophosphate + Glutathione (R00497, EC 6.3.2.3). Catalysed by glutathione synthase: gshB (NO713_04440).
- 5-Oxoproline => L-Glutamate. ATP + 5-Oxoproline + 2 H2O <=> ADP + Orthophosphate + L-Glutamate (R00251, EC 3.5.2.9). Catalysed by 5-oxoprolinase (ATP-hydrolysing): OXP1 (NO713_02360).
- NADPH + Glutathione disulfide => NADP+ + Glutathione. 2 Glutathione + NADP+ <=> Glutathione disulfide + NADPH + H+ (R00115, EC 1.8.1.7). Catalysed by glutathione reductase (NADPH): gor (NO713_04203).
- Glutathione => Cys-Gly + L-Glutamate. Glutathione + H2O <=> Cys-Gly + L-Glutamate (R00494, EC 3.4.19.13). Catalysed by gamma-glutamyltranspeptidase / glutathione hydrolase: ggt (NO713_02246).
- Cys-Gly => Glycine + L-Cysteine. Cys-Gly + H2O <=> L-Cysteine + Glycine (R00899, EC 3.4.11.1, 3.4.11.2). Catalysed by leucyl aminopeptidase: pepA (NO713_04434); aminopeptidase N: APM1 (NO713_01388).
- Glutathione + L-Amino acid => (5-L-Glutamyl)-L-amino acid + Cys-Gly. Glutathione + L-Amino acid <=> Cys-Gly + (5-L-Glutamyl)-L-amino acid (R01262, EC 2.3.2.2). Catalysed by gamma-glutamyltranspeptidase / glutathione hydrolase: ggt.
- RX + Glutathione => R-S-Glutathione. RX + Glutathione <=> Halide + R-S-Glutathione (R03522, EC 2.5.1.18). Catalysed by glutathione S-transferase: GST1 (NO713_01915), NO713_02852, dcmA (NO713_03880).
- R-S-Glutathione => R-S-Cysteinylglycine + L-Glutamate. R-S-Glutathione + H2O <=> R-S-Cysteinylglycine + L-Glutamate (R03916, EC 2.3.2.2). Catalysed by gamma-glutamyltranspeptidase / glutathione hydrolase: ggt.
- R-S-Cysteinylglycine => S-Substituted L-cysteine + Glycine. R-S-Cysteinylglycine + H2O <=> S-Substituted L-cysteine + Glycine (R04951, EC 3.4.11.1, 3.4.11.2). Catalysed by leucyl aminopeptidase: pepA; aminopeptidase N: APM1.
- Glutathione => Glutathione disulfide. 2 Glutathione + ROOH <=> Glutathione disulfide + H2O + ROH (R12578, EC 1.11.1.27). Catalysed by glutathione-dependent peroxiredoxin: PGdx (NO713_04892).
- NADP+ => NADPH. Isocitrate + NADP+ <=> 2-Oxoglutarate + CO2 + NADPH + H+ (R00267, EC 1.1.1.42). Catalysed by isocitrate dehydrogenase: icd (NO713_03351).
- NADP+ => NADPH. 6-Phospho-D-gluconate + NADP+ <=> D-Ribulose 5-phosphate + CO2 + NADPH + H+ (R01528, EC 1.1.1.44). Catalysed by 6-phosphogluconate dehydrogenase: gnd (NO713_02719).
- NADP+ => NADPH. beta-D-Glucose 6-phosphate + NADP+ <=> D-Glucono-1,5-lactone 6-phosphate + NADPH + H+ (R02736, EC 1.1.1.363, 1.1.1.49). Catalysed by glucose-6-phosphate 1-dehydrogenase: zwf (NO713_01850).
- Putrescine => Spermidine. S-Adenosylmethioninamine + Putrescine <=> 5'-Methylthioadenosine + Spermidine (R01920, EC 2.5.1.16). Catalysed by spermidine synthase: speE (NO713_00884).
- Cadaverine => Aminopropylcadaverine. S-Adenosylmethioninamine + Cadaverine <=> 5'-Methylthioadenosine + Aminopropylcadaverine (R08359, EC 2.5.1.16). Catalysed by spermidine synthase: speE.
